A KEGG organism pathway
Organism: Streptococcus ratti (Prokaryotes > Bacteria > Bacilli > Streptococcus)
Genes are placed on KEGG's reference pathway by orthology. The organism may not use every step.

Reactions:
  5-Oxopentanoate <=> Glutarate. 5-Oxopentanoate + NAD+ + H2O <=> Glutarate + NADH + H+ (R02401, EC 1.2.1.20). Catalysed by succinate-semialdehyde dehydrogenase / glutarate-semialdehyde dehydrogenase: FY406_02610.
  L-Lysine <=> D-Lysine (R00460, EC 5.1.1.10). Catalysed by amino-acid racemase: FY406_03150.
  Enzyme N6-(dihydrolipoyl)lysine => Enzyme N6-(lipoyl)lysine. Enzyme N6-(dihydrolipoyl)lysine + NAD+ <=> Enzyme N6-(lipoyl)lysine + NADH + H+ (R07618, EC 1.8.1.4). Catalysed by dihydrolipoyl dehydrogenase: lpdA (FY406_03490), lpdA (FY406_09915).

The pathway described above: Lysine degradation - Streptococcus ratti
KEGG pathway srat00310
Class: Metabolism > Amino acid metabolism
